# Bacillus thuringiensis Bc601

Carbohydrate-active enzymes of this genome, by CAZy family (locus or protein name [GenBank protein]).
Taxonomy ID: 1428
Lineage: cellular organisms; Bacteria; Bacillati; Bacillota; Bacilli; Caryophanales; Bacillaceae; Bacillus; Bacillus cereus group
Glycoside Hydrolases (GH) in 36 proteins; GlycosylTransferases (GT) in 51 proteins; Polysaccharide Lyases (PL) in 1 proteins; Carbohydrate Esterases (CE) in 13 proteins; Auxiliary Activitys (AA) in 3 proteins; Carbohydrate-Binding Modules (CBM) in 17 proteins

GH1
  BtBc_19535 [AMX78507.1]
GH4
  BtBc_27215 [AMX79956.1]
GH5
  BtBc_18320 [AMX80339.1]
GH8
  BtBc_16150 [AMX77874.1]
GH13
  BtBc_02450 [AMX75310.1]
  BtBc_20810 [AMX78756.1]
  BtBc_03545 [AMX75502.1]
  BtBc_18025 [AMX78222.1]
  BtBc_06850 [AMX76113.1]
GH18
  BtBc_19370 [AMX78475.1]
GH18+CBM2
  BtBc_02520 [AMX75324.1]
GH18+CE4+GT2
  BtBc_17770 [AMX78173.1]
GH23
  BtBc_13380 (fragment) [AMX77361.1]
  BtBc_30120 (fragment) [AMX80655.1]
  BtBc_29185 (fragment) [AMX80490.1]
  BtBc_09350 [AMX76596.1]
  BtBc_29175 (fragment) [AMX80488.1]
GH25
  BtBc_15390 [AMX77736.1]
  BtBc_03985 [AMX75586.1]
  BtBc_19170 [AMX78438.1]
  BtBc_12530 [AMX77195.1]
GH73
  BtBc_17065 [AMX78043.1]
  BtBc_05105 [AMX75784.1]
GH113
  BtBc_13495 [AMX77380.1]
GH126
  BtBc_27275 [AMX79968.1]
GH170
  BtBc_04840 [AMX75734.1]
  BtBc_04665 [AMX75699.1]
  BtBc_04695 [AMX75705.1]
GHnc
  BtBc_30725 [AMX80774.1]
  BtBc_30360 [AMX80703.1]
  BtBc_10485 [AMX76814.1]
GT1
  BtBc_11350 [AMX76971.1]
  BtBc_15530 [AMX77761.1]
  BtBc_16350 [AMX77913.1]
GT2
  BtBc_27500 [AMX80013.1]
  BtBc_17785 [AMX78176.1]
  BtBc_12330 [AMX77156.1]
  BtBc_28345 [AMX80173.1]
  BtBc_07090 [AMX80268.1]
  BtBc_28360 [AMX80175.1]
  BtBc_07110 [AMX76164.1]
  BtBc_08985 [AMX76527.1]
  BtBc_27505 [AMX80014.1]
  BtBc_27520 [AMX80017.1]
  BtBc_28330 [AMX80170.1]
  BtBc_27355 [AMX79984.1]
GT2+GT2
  BtBc_02800 [AMX75379.1]
  BtBc_14480 [AMX77562.1]
  BtBc_14450 [AMX77558.1]
  BtBc_10350 [AMX76787.1]
  BtBc_14465 [AMX80307.1]
  BtBc_14455 [AMX77559.1]
  BtBc_02815 [AMX80248.1]
GT4
  BtBc_24520 [AMX79468.1]
  BtBc_28300 [AMX80164.1]
  BtBc_08990 [AMX76528.1]
  BtBc_08715 [AMX76476.1]
  BtBc_27510 [AMX80015.1]
GT4+GT2
  BtBc_01965 [AMX75221.1]
GT5
  BtBc_25060 [AMX80375.1]
GT26
  BtBc_28295 [AMX80163.1]
  BtBc_15155 [AMX77692.1]
GT28
  BtBc_22050 [AMX78992.1]
  BtBc_19480 [AMX78496.1]
  BtBc_02830 [AMX75384.1]
  BtBc_20285 [AMX80346.1]
GT35
  BtBc_25055 [AMX79574.1]
GT51
  BtBc_12600 [AMX77209.1]
  BtBc_08305 [AMX76398.1]
  BtBc_28075 [AMX80119.1]
  BtBc_03075 [AMX75414.1]
  BtBc_06105 [AMX75972.1]
  BtBc_08785 [AMX76490.1]
GT119
  BtBc_20290 [AMX78657.1]
  BtBc_20475 [AMX78691.1]
  BtBc_16935 [AMX78018.1]
  BtBc_21585 [AMX78904.1]
  BtBc_07085 [AMX76160.1]
GT121
  BtBc_08980 [AMX76526.1]
GTnc+GTnc
  BtBc_18255 [AMX78265.1]
PL9
  BtBc_13420 (fragment) [AMX77368.1]
CE4
  BtBc_18815 [AMX80341.1]
  BtBc_02715 [AMX75362.1]
  BtBc_27190 [AMX79951.1]
  BtBc_19755 [AMX78551.1]
  BtBc_13760 [AMX77428.1]
  BtBc_00865 [AMX75055.1]
  BtBc_10440 [AMX76805.1]
  BtBc_17045 [AMX78039.1]
  BtBc_10510 [AMX76817.1]
  BtBc_14830 [AMX77629.1]
CE9
  BtBc_21070 [AMX80354.1]
CE14
  BtBc_08710 [AMX76475.1]
AA10
  BtBc_15365 [AMX77731.1]
AA10+CBM5
  BtBc_18185 [AMX78253.1]
  BtBc_15535 [AMX77762.1]
CBM5
  BtBc_18315 [AMX78276.1]
CBM34+GH13
  BtBc_20805 [AMX78755.1]
CBM41+CBM48+GH13
  BtBc_15870 [AMX77824.1]
CBM48+GH13
  BtBc_25075 [AMX79577.1]
CBM50
  BtBc_23065 [AMX79190.1]
  BtBc_08425 [AMX76421.1]
  BtBc_22905 [AMX79159.1]
  BtBc_08460 [AMX76428.1]
CBM50+CBM50
  BtBc_19550 [AMX78510.1]
CBM50+CBM50+GH18
  BtBc_18765 [AMX78363.1]
CBM68+CBM48+GH13
  BtBc_24240 [AMX79415.1]
CBM92
  BtBc_18300 [AMX78273.1]